Central Metabolism in Methylomonas lenta R 45370
Subsystem of EMBL GEMs Methylomonas lenta R 45370, a genome-scale metabolic model of Methylomonas lenta R 45370. It holds 3 reactions and 3 genes.
The model file names no subsystems; reactions are grouped by the subsystem or pathway that their identifiers have in BiGG, VMH, KEGG or MetaCyc, so a group may be only a fragment of its pathway.

reaction | equation | compartment | EC | gene rule | PMID
Inositol 2-dehydrogenase | Myo-Inositol + NAD+ -> H+ + NADH + 2-Inosose | cytosol | 1.1.1.18 | WP_066985188.1 | -
Pyruvate synthase | CoA + Pyruvate + Ferredoxin (oxidized form 4:2) -> Acetyl-CoA + CO2 + H+ + Ferredoxin (reduced form 4:2) | cytosol | - | WP_066976683.1 | -
Pyruvate,phosphate dikinase. | ATP + Phosphate + Pyruvate -> AMP + H+ + Phosphoenolpyruvate + Diphosphate | cytosol | 2.7.9.1 | WP_066982808.1 | -

Genes: WP_066985188.1, WP_066976683.1, WP_066982808.1